MapMan bin: Secondary metabolism > terpenoids > methylerythritol phosphate (MEP) pathway > 1-deoxy-D-xylulose 5-phosphate synthase (DXS)
Species: Allium sativum
Database: MapMan bin assignment (PLAZA 5.0)
Identifier: 9.1.2.2
Parent bin: Secondary metabolism > terpenoids > methylerythritol phosphate (MEP) pathway

Genes assigned to this bin (4):
- Asa3G02492
- Asa1G03693
- Asa2G02597
- Asa4G01869
